A KEGG organism pathway
Organism: Naegleria gruberi (Eukaryotes > Protists > Heterolobosea > Tetramitia)
Derived from the reference map by orthology, which does not show that the pathway is active here.

## Reactions
* 4-Hydroxybenzoate + all-trans-Polyprenyl diphosphate => 4-Hydroxy-3-polyprenylbenzoate. all-trans-Polyprenyl diphosphate + 4-Hydroxybenzoate <=> 4-Hydroxy-3-polyprenylbenzoate + Diphosphate (R05000, EC 2.5.1.39). Catalysed by 4-hydroxybenzoate polyprenyltransferase: NAEGRDRAFT_29145.
* 3-Methoxy-4-hydroxy-5-polyprenylbenzoate => 2-Polyprenyl-6-methoxyphenol. 3-Methoxy-4-hydroxy-5-polyprenylbenzoate <=> 2-Polyprenyl-6-methoxyphenol + CO2 (R08772, EC 4.1.1.130). Catalysed by 4-hydroxy-3-methoxy-5-polyprenylbenzoate decarboxylase: NAEGRDRAFT_60686.
* 2-Methoxy-6-all-trans-polyprenyl-1,4-benzoquinol => 5-Methoxy-2-methyl-3-(all-trans-polyprenyl)benzene-1,4-diol. S-Adenosyl-L-methionine + 2-Methoxy-6-all-trans-polyprenyl-1,4-benzoquinol <=> S-Adenosyl-L-homocysteine + 5-Methoxy-2-methyl-3-(all-trans-polyprenyl)benzene-1,4-diol (R09737, EC 2.1.1.201). Catalysed by 2-methoxy-6-polyprenyl-1,4-benzoquinol methylase: NAEGRDRAFT_36765.
* 2-Polyprenyl-3-methyl-6-methoxy-1,4-benzoquinone => 2-Polyprenyl-3-methyl-5-hydroxy-6-methoxy-1,4-benzoquinone. 2-Polyprenyl-3-methyl-6-methoxy-1,4-benzoquinone + NADH + Oxygen <=> 2-Polyprenyl-3-methyl-5-hydroxy-6-methoxy-1,4-benzoquinone + NAD+ + H2O (R13408, EC 1.14.13.253). Catalysed by 3-demethoxyubiquinone 3-hydroxylase (NADH): NAEGRDRAFT_61151.
* 5-Methoxy-2-methyl-3-(all-trans-polyprenyl)benzene-1,4-diol => 3-Demethylubiquinol. 5-Methoxy-2-methyl-3-(all-trans-polyprenyl)benzene-1,4-diol + Reduced acceptor + Oxygen <=> 3-Demethylubiquinol + Acceptor + H2O (R12067, EC 1.14.99.60). Catalysed by 3-demethoxyubiquinol 3-hydroxylase: NAEGRDRAFT_61151.
* Links 2-Polyprenyl-3-methyl-6-methoxy-1,4-benzoquinone and 2-Polyprenyl-3-methyl-5-hydroxy-6-methoxy-1,4-benzoquinone. 2-Polyprenyl-3-methyl-6-methoxy-1,4-benzoquinone + Reduced acceptor + Oxygen <=> 2-Polyprenyl-3-methyl-5-hydroxy-6-methoxy-1,4-benzoquinone + Acceptor + H2O (R08775, EC 1.14.13.-). Catalysed by 3-demethoxyubiquinol 3-hydroxylase: NAEGRDRAFT_61151.
* L-Tyrosine => 3-(4-Hydroxyphenyl)pyruvate. L-Tyrosine + 2-Oxoglutarate <=> 3-(4-Hydroxyphenyl)pyruvate + L-Glutamate (R00734, EC 2.6.1.5). Catalysed by tyrosine aminotransferase: NAEGRDRAFT_56385.
* 3-(4-Hydroxyphenyl)pyruvate => Homogentisate. 3-(4-Hydroxyphenyl)pyruvate + Oxygen <=> Homogentisate + CO2 (R02521, EC 1.13.11.27). Catalysed by 4-hydroxyphenylpyruvate dioxygenase: NAEGRDRAFT_79280, NAEGRDRAFT_82225.
* 2-Polyprenyl-6-methoxy-1,4-benzoquinone + S-Adenosyl-L-methionine <=> 2-Polyprenyl-3-methyl-6-methoxy-1,4-benzoquinone + S-Adenosyl-L-homocysteine (R08774). Catalysed by 2-methoxy-6-polyprenyl-1,4-benzoquinol methylase: NAEGRDRAFT_36765.

## Compounds on the reference map, across all species
L-Tyrosine; 4-Hydroxybenzoate; p-Coumaroyl-CoA; Chorismate; Geranyl diphosphate; Geranylgeranyl diphosphate; Ubiquinone; trans-Cinnamate; Homogentisate; 4-Coumarate; Menaquinone; Isochorismate; 3-(4-Hydroxyphenyl)pyruvate; all-trans-Hexaprenyl diphosphate; Ubiquinone-9; Phylloquinone; alpha-Tocopherol; gamma-Tocopherol; 2-Succinylbenzoate; 4-Hydroxybenzoyl-CoA; 2-Succinylbenzoyl-CoA; Phylloquinol; 1,4-Dihydroxy-2-naphthoate; 3-(4-Hydroxyphenyl)lactate; 3-Nonaprenyl-4-hydroxybenzoate; 4-(beta-D-Glucosyloxy)benzoate; all-trans-Nonaprenyl diphosphate; all-trans-Octaprenyl diphosphate; 3-Hexaprenyl-4,5-dihydroxybenzoate; 3-Hexaprenyl-4-hydroxy-5-methoxybenzoate; Phytyl diphosphate; 2-Hexaprenyl-6-methoxyphenol; 2-Hexaprenyl-6-methoxy-1,4-benzoquinone; 2-Hexaprenyl-3-methyl-6-methoxy-1,4-benzoquinone; 2-Hexaprenyl-3-methyl-5-hydroxy-6-methoxy-1,4-benzoquinone; 2-Polyprenylphenol; 3-Octaprenyl-4-hydroxybenzoate; 2-Octaprenylphenol; 2-Octaprenyl-6-hydroxyphenol; 2-Octaprenyl-6-methoxyphenol; 2-Octaprenyl-6-methoxy-1,4-benzoquinone; 2-Octaprenyl-3-methyl-6-methoxy-1,4-benzoquinone; 2-Octaprenyl-3-methyl-5-hydroxy-6-methoxy-1,4-benzoquinone; (1R,6R)-6-Hydroxy-2-succinylcyclohexa-2,4-diene-1-carboxylate; 2-Demethylmenaquinone; Menaquinol; all-trans-Polyprenyl diphosphate; 4-Hydroxy-3-polyprenylbenzoate; Vitamin K1 epoxide; Spirodilactone; Geranylhydroquinone; 2-Phytyl-1,4-naphthoquinone; 3-Hexaprenyl-4-hydroxybenzoate; delta-Tocopherol; beta-Tocopherol; alpha-Tocotrienol; beta-Tocotrienol; gamma-Tocotrienol; delta-Tocotrienol; 1,4-Dihydroxy-2-naphthoyl-CoA; 2-Methyl-6-phytylquinol; 2,3-Dimethyl-5-phytylquinol; 2-Succinyl-5-enolpyruvyl-6-hydroxy-3-cyclohexene-1-carboxylate; Plastoquinol-9; Futalosine; Dehypoxanthine futalosine; Cyclic dehypoxanthine futalosine; 1,4-Dihydroxy-6-naphthoate; Shikonin; all-trans-Decaprenyl diphosphate; 2-Polyprenyl-6-hydroxyphenol; 2-Polyprenyl-6-methoxyphenol; 3,4-Dihydroxy-5-polyprenylbenzoate; 3-Methoxy-4-hydroxy-5-polyprenylbenzoate; 2-Polyprenyl-6-methoxy-1,4-benzoquinone; 2-Polyprenyl-3-methyl-6-methoxy-1,4-benzoquinone; 2-Polyprenyl-3-methyl-5-hydroxy-6-methoxy-1,4-benzoquinone; Ubiquinone-6; Ubiquinone-8; 2-Methyl-6-solanyl-1,4-benzoquinol; Geranyl-hydroxybenzoate; 3''-Hydroxy-geranylhydroquinone; Deoxyshikonin; Dihydroechinofuran; Dihydroshikonofuran; 2,3-Epoxymenaquinone; 6-Geranylgeranyl-2-methylbenzene-1,4-diol; 6-Geranylgeranyl-2,3-dimethylbenzene-1,4-diol; 3-[(1-Carboxyvinyl)oxy]benzoate; 6-Amino-6-deoxyfutalosine

The pathway described above: Ubiquinone and other terpenoid-quinone biosynthesis - Naegleria gruberi
KEGG pathway ngr00130
Class: Metabolism > Metabolism of cofactors and vitamins

Ubiquinone (UQ), also called coenzyme Q, and plastoquinone (PQ) are electron carriers in oxidative phosphorylation and photosynthesis, respectively. The quinoid nucleus of ubiquinone is derived from the shikimate pathway; 4-hydroxybenzoate is directly formed from chorismate in bacteria, while it can be formed from either chorismate or tyrosine in yeast. The following biosynthesis of terpenoid moiety involves reactions of prenylation, decarboxylation, and three hydroxylations alternating with three methylations. The order of these reactions are somewhat different between bacteria and yeast. Phylloquinone (vitamin K1), menaquinone (vitamin K2), and tocopherol (vitamin E) are fat-soluble vitamins. Phylloquinone is a compound present in all photosynthetic plants serving as a cofactor for photosystem I-mediated electron transport. Menaquinone is an obligatory component of the electron-transfer pathway in bacteria.
